Inositol phosphate metabolism in Pseudomonas alloputida
Subsystem of 1940621.7 (emmamglass/ProbioticsAndWomensHealth), a genome-scale metabolic model of Pseudomonas alloputida. It holds 5 reactions and 5 genes.
The model file names no subsystems; reactions are grouped by the subsystem or pathway that their identifiers have in BiGG, VMH, KEGG or MetaCyc, so a group may be only a fragment of its pathway.
Gene identifiers with a prefix, such as hao:PCC7418_2684, appear to be sequence matches in KEGG and can belong to other species.

- Phytate + H2O ⇌ Inositol 1,2,4,5,6-pentakisphosphate + Phosphate in the cytosol. Myo-Inositol-Hexaphosphate 3-Phosphohydrolase (EC 3.1.3.62, 3.1.3.8), encoded by hao:PCC7418_2684.
- (+)-chiro-inositol + NAD ⇌ (2R,3R,4S,5S,6R)-2,3,4,5,6-pentahydroxycyclohexanone + NADH + H+ in the cytosol. D-Chiro-Inositol:Nad+ Oxidoreductase (EC 1.1.1.18, 1.1.1.369), encoded by tes:BW730_14080.
- (2R,3R,4S,5S,6R)-2,3,4,5,6-pentahydroxycyclohexanone ⇌ 2-Inosose in the cytosol. 2,4,6/3,5-pentahydroxycyclohexanone 2-isomerase (EC 5.3.99.-, 5.3.99.11), encoded by gim:F1728_22280.
- Inositol 1-phosphate + H2O → Phosphate + L-Inositol in the cytosol. 1D-myo-Inositol 1-phosphate phosphohydrolase (EC 3.1.3.25), encoded by ppu:PP_0838 or rpa:RPA0904.
- Inositol 4-phosphate + H2O → Phosphate + L-Inositol in the cytosol. 1D-myo-Inositol 4-phosphate phosphohydrolase (EC 3.1.3.25), encoded by ppu:PP_0838 or rpa:RPA0904.